Predicted complex ABCC10-COA1-ECSIT-SOD3
Organism: Homo sapiens
Complex Portal accession: CPX-21086

Components:
1. SOD3 (Extracellular superoxide dismutase [Cu-Zn], UniProt P08294)
2. ABCC10 (ATP-binding cassette sub-family C member 10, UniProt Q5T3U5)
3. ECSIT (Evolutionarily conserved signaling intermediate in Toll pathway, mitochondrial, UniProt Q9BQ95)
4. COA1 (Cytochrome c oxidase assembly factor 1 homolog, UniProt Q9GZY4)

hu.MAP: huMAP3_07757.1
Evidence: machine learning method evidence used in automatic assertion (ECO:0008004)